Pyrimidine metabolism in Deinococcus apachensis DSM 19763
Subsystem of EMBL GEMs Deinococcus apachensis DSM 19763, a genome-scale metabolic model of Deinococcus apachensis DSM 19763. It holds 6 reactions and 5 genes.
The model file names no subsystems; reactions are grouped by the subsystem or pathway that their identifiers have in BiGG, VMH, KEGG or MetaCyc, so a group may be only a fragment of its pathway.

- CTP + H+ + H2O -> Ammonium + UTP in the cytosol. DCTP deaminase (EC 3.5.4.13), encoded by WP_019586286.1.
- Cytosine + Alpha-D-Ribose 1-phosphate -> Cytidine + Phosphate in the cytosol. Pyrimidine-nucleoside phosphorylase (cytosine) (EC 2.4.2.2), encoded by WP_019586447.1.
- Cytidine + ITP -> CMP + H+ + IDP in the cytosol. ITP:cytidine 5'-phosphotransferase (EC 2.7.1.48), encoded by WP_019586382.1.
- H+ + IDP + Phosphoenolpyruvate -> ITP + Pyruvate in the cytosol. Pyruvate kinase(5) (EC 2.7.1.40), encoded by WP_019587964.1.
- ITP + Uridine -> H+ + IDP + UMP in the cytosol. Uridine kinase (ITP:Uridine) (EC 2.7.1.48), encoded by WP_019586382.1.
- DUMP + H+ + 5,10-Methylenetetrahydrofolate + NADPH -> DTMP + NADP+ + 5,6,7,8-Tetrahydrofolate in the cytosol. Thymidylate synthase (FAD dependent) (EC 2.1.1.148), encoded by WP_019588747.1.

Genes: WP_019586286.1, WP_019586382.1, WP_019587964.1, WP_019586447.1, WP_019588747.1